Pathway: Arginine and proline metabolism - Auricularia subglabra
KEGG pathway adl00330
Organism: Auricularia subglabra (Eukaryotes > Fungi > Basidiomycetes > Agaricomycetes)
Derived from the reference map by orthology, which does not show that the pathway is active here.
Class: Metabolism > Amino acid metabolism

Proline metabolism (module M00972, partly present)
(1) L-Ornithine <=> L-Glutamate 5-semialdehyde. L-Ornithine + 2-Oxoglutarate <=> L-Glutamate 5-semialdehyde + L-Glutamate (R00667, EC 2.6.1.13). Catalysed by ornithine--oxo-acid transaminase: AURDEDRAFT_114619.
(2) L-Glutamate 5-semialdehyde <=> (S)-1-Pyrroline-5-carboxylate. L-Glutamate 5-semialdehyde <=> (S)-1-Pyrroline-5-carboxylate + H2O (R03314). Non-enzymatic.
(3) (S)-1-Pyrroline-5-carboxylate <=> L-Proline. L-Proline + NAD+ <=> (S)-1-Pyrroline-5-carboxylate + NADH + H+ (R01248, EC 1.5.1.2). Catalysed by pyrroline-5-carboxylate reductase: AURDEDRAFT_142072. Alternatively: L-Proline + NADP+ <=> (S)-1-Pyrroline-5-carboxylate + NADPH + H+ (R01251, EC 1.5.1.2). Catalysed by pyrroline-5-carboxylate reductase: AURDEDRAFT_142072.
(4) L-Proline => (S)-1-Pyrroline-5-carboxylate. Reaction R01253. No gene is listed for this step.

Further reactions
* S-Adenosyl-L-methionine => S-Adenosylmethioninamine. S-Adenosyl-L-methionine + H+ <=> S-Adenosylmethioninamine + CO2 (R00178, EC 4.1.1.50). Catalysed by S-adenosylmethionine decarboxylase: AURDEDRAFT_111097.
* S-Adenosylmethioninamine + Putrescine => Spermidine. S-Adenosylmethioninamine + Putrescine <=> 5'-Methylthioadenosine + Spermidine (R01920, EC 2.5.1.16). Catalysed by spermidine synthase / saccharopine dehydrogenase (NADP+, L-glutamate-forming): AURDEDRAFT_115750.
* N4-Acetylaminobutanal => 4-Acetamidobutanoate. N4-Acetylaminobutanal + NAD+ + H2O <=> 4-Acetamidobutanoate + NADH + H+ (R05050, EC 1.2.1.3). Catalysed by aldehyde dehydrogenase (NAD+): AURDEDRAFT_105334, AURDEDRAFT_112300, AURDEDRAFT_116280, AURDEDRAFT_180223; aldehyde dehydrogenase family 7 member A1: AURDEDRAFT_82786.
* L-Glutamate => L-Glutamyl 5-phosphate. ATP + L-Glutamate <=> ADP + L-Glutamyl 5-phosphate (R00239, EC 2.7.2.11). Catalysed by glutamate 5-kinase: AURDEDRAFT_60378.
* L-Glutamate 5-semialdehyde => L-Glutamate. L-Glutamate 5-semialdehyde + NADP+ + H2O <=> L-Glutamate + NADPH + H+ (R13148, EC 1.2.1.88). Catalysed by 1-pyrroline-5-carboxylate dehydrogenase: AURDEDRAFT_92989.
* L-Ornithine => Putrescine. L-Ornithine <=> Putrescine + CO2 (R00670, EC 4.1.1.17). Catalysed by ornithine decarboxylase: AURDEDRAFT_59007.
* 4-Guanidinobutanamide => 4-Guanidinobutanoate. 4-Guanidinobutanamide + H2O <=> 4-Guanidinobutanoate + Ammonia (R03180, EC 3.5.1.4). Catalysed by amidase: AURDEDRAFT_114575, AURDEDRAFT_117373, AURDEDRAFT_134717, AURDEDRAFT_138155, AURDEDRAFT_158878, AURDEDRAFT_75362, AURDEDRAFT_89404.
* 4-Aminobutyraldehyde => 4-Aminobutanoate. 4-Aminobutyraldehyde + NADP+ + H2O <=> 4-Aminobutanoate + NADPH + H+ (R01986, EC 1.2.1.3). Catalysed by aldehyde dehydrogenase (NAD+): AURDEDRAFT_105334, AURDEDRAFT_112300, AURDEDRAFT_116280, AURDEDRAFT_180223; aldehyde dehydrogenase family 7 member A1: AURDEDRAFT_82786.
* 4-Aminobutyraldehyde => 4-Aminobutanoate. 4-Aminobutyraldehyde + NAD+ + H2O <=> 4-Aminobutanoate + NADH + H+ (R02549, EC 1.2.1.3). Catalysed by aldehyde dehydrogenase (NAD+): AURDEDRAFT_105334, AURDEDRAFT_112300, AURDEDRAFT_116280, AURDEDRAFT_180223; aldehyde dehydrogenase family 7 member A1: AURDEDRAFT_82786.
* Creatinine => N-Methylhydantoin. Creatinine + H2O <=> N-Methylhydantoin + Ammonia (R02922, EC 3.5.4.21). Catalysed by cytosine/creatinine deaminase: AURDEDRAFT_70270.
* L-Glutamate 5-semialdehyde => L-Glutamate. L-Glutamate 5-semialdehyde + NAD+ + H2O <=> L-Glutamate + NADH + H+ (R00245, EC 1.2.1.88). Catalysed by 1-pyrroline-5-carboxylate dehydrogenase: AURDEDRAFT_92989.
* (S)-1-Pyrroline-5-carboxylate => L-Glutamate. (S)-1-Pyrroline-5-carboxylate + NAD+ + 2 H2O <=> L-Glutamate + NADH + H+ (R00707, EC 1.2.1.88). Catalysed by 1-pyrroline-5-carboxylate dehydrogenase: AURDEDRAFT_92989.
* L-1-Pyrroline-3-hydroxy-5-carboxylate => Hydroxyproline. Hydroxyproline + NAD+ <=> L-1-Pyrroline-3-hydroxy-5-carboxylate + NADH + H+ (R03291, EC 1.5.1.2). Catalysed by pyrroline-5-carboxylate reductase: AURDEDRAFT_142072.
* L-1-Pyrroline-3-hydroxy-5-carboxylate => Hydroxyproline. Hydroxyproline + NADP+ <=> L-1-Pyrroline-3-hydroxy-5-carboxylate + NADPH + H+ (R03293, EC 1.5.1.2). Catalysed by pyrroline-5-carboxylate reductase: AURDEDRAFT_142072.
* L-4-Hydroxyglutamate semialdehyde => L-erythro-4-Hydroxyglutamate. L-erythro-4-Hydroxyglutamate + NADH + H+ <=> L-4-Hydroxyglutamate semialdehyde + NAD+ + H2O (R05051, EC 1.2.1.88). Catalysed by 1-pyrroline-5-carboxylate dehydrogenase: AURDEDRAFT_92989.
* L-erythro-4-Hydroxyglutamate => (4R)-4-Hydroxy-2-oxoglutarate. L-erythro-4-Hydroxyglutamate + 2-Oxoglutarate <=> (4R)-4-Hydroxy-2-oxoglutarate + L-Glutamate (R05052, EC 2.6.1.1). Catalysed by aspartate aminotransferase, cytoplasmic: AURDEDRAFT_180660; aspartate aminotransferase, mitochondrial: AURDEDRAFT_111475.
* (4R)-4-Hydroxy-2-oxoglutarate => Glyoxylate + Pyruvate. (4R)-4-Hydroxy-2-oxoglutarate <=> Pyruvate + Glyoxylate (R00471, EC 4.1.3.16). Catalysed by 4-hydroxy-2-oxoglutarate aldolase: AURDEDRAFT_110014, AURDEDRAFT_148009.
* L-1-Pyrroline-3-hydroxy-5-carboxylate => L-erythro-4-Hydroxyglutamate. L-1-Pyrroline-3-hydroxy-5-carboxylate + NAD+ + 2 H2O <=> L-erythro-4-Hydroxyglutamate + NADH + H+ (R04444, EC 1.2.1.88). Catalysed by 1-pyrroline-5-carboxylate dehydrogenase: AURDEDRAFT_92989.
* L-1-Pyrroline-3-hydroxy-5-carboxylate => L-erythro-4-Hydroxyglutamate. L-1-Pyrroline-3-hydroxy-5-carboxylate + NADP+ + 2 H2O <=> L-erythro-4-Hydroxyglutamate + NADPH + H+ (R04445, EC 1.2.1.88). Catalysed by 1-pyrroline-5-carboxylate dehydrogenase: AURDEDRAFT_92989.
* D-Proline => 1-Pyrroline-2-carboxylate. D-Proline + Oxygen <=> 1-Pyrroline-2-carboxylate + Hydrogen peroxide (R02894, EC 1.4.3.3). Catalysed by D-amino-acid oxidase: AURDEDRAFT_115921, AURDEDRAFT_161209, AURDEDRAFT_184116, AURDEDRAFT_75112.
* Peptide => L-Proline. Peptide + H2O <=> L-Proline + Peptide (R00135, EC 3.4.11.5). Catalysed by proline iminopeptidase: AURDEDRAFT_110692, AURDEDRAFT_145520; cytosol aminopeptidase: AURDEDRAFT_158038.

Other genes on the map
* AURDEDRAFT_115425: agmatinase [K25365; EC 3.5.3.7, 3.5.3.10]
* AURDEDRAFT_134650: Arginase/deacetylase [K25365; EC 3.5.3.7, 3.5.3.10]
